# Protein homeostasis > ubiquitin-proteasome system > ubiquitin-fold protein conjugation > RUB/NEDD8 conjugation (neddylation) > RUB ligase E3 activities

Organism: Citrus clementina
Source: MapMan bin assignment (PLAZA 5.0)

Protein homeostasis > ubiquitin-proteasome system > ubiquitin-fold protein conjugation > RUB/NEDD8 conjugation (neddylation) > RUB ligase E3 activities > RUB ligase E3 protein (RBX1) (2):
- LOC18036432 (RING-box protein 1)
- LOC18055550 (RING-box protein 1a)

Protein homeostasis > ubiquitin-proteasome system > ubiquitin-fold protein conjugation > RUB/NEDD8 conjugation (neddylation) > RUB ligase E3 activities > RUB ligase E3 protein (DCN1) (1):
- LOC18031432 (DCN1-like protein 2)

Identifier: 19.2.2.3.4
Parent bin: Protein homeostasis > ubiquitin-proteasome system > ubiquitin-fold protein conjugation > RUB/NEDD8 conjugation (neddylation)
Child terms with annotated genes: Protein homeostasis > ubiquitin-proteasome system > ubiquitin-fold protein conjugation > RUB/NEDD8 conjugation (neddylation) > RUB ligase E3 activities > RUB ligase E3 protein (RBX1) (2); Protein homeostasis > ubiquitin-proteasome system > ubiquitin-fold protein conjugation > RUB/NEDD8 conjugation (neddylation) > RUB ligase E3 activities > RUB ligase E3 protein (DCN1) (1)
